Organism: Rhizoctonia solani AG-1 IB. Proteins placed by automatic annotation (unreviewed entries).

Sub-pathway: CTP from cytidine
Step 1 of 3: uridine/cytidine kinase (EC 2.7.1.48). Genes: RSOLAG1IB_01546 (A0A0B7FF65)
  cytidine + ATP = CMP + ADP + H(+) [RHEA:24674]
  uridine + ATP = UMP + ADP + H(+) [RHEA:16825]

Pathway: CTP biosynthesis via salvage pathway (pyrimidine metabolism) in Rhizoctonia solani AG-1 IB.
